Organism: Trifolium pratense
Source: MapMan bin assignment (PLAZA 5.0)

Genes assigned to this bin (1):
- TPR.G2082

MapMan bin: Coenzyme metabolism > thiamine pyrophosphate biosynthesis > hydroxymethylpyrimidine diphosphate biosynthesis > bifunctional hydroxymethylpyrimidine kinase and thiamine-phosphate diphosphorylase (Th1)
Identifier: 7.2.1.2
Parent bin: Coenzyme metabolism > thiamine pyrophosphate biosynthesis > hydroxymethylpyrimidine diphosphate biosynthesis
